A KEGG organism pathway
Organism: Lelliottia amnigena (Prokaryotes > Bacteria > Enterobacteria > Lelliottia)
Genes are placed on KEGG's reference pathway by orthology. The organism may not use every step.

Genes:
- A8A57_19720: peptidylprolyl isomerase A [K03767; EC 5.2.1.8]

The pathway described above: Viral life cycle - HIV-1 - Lelliottia amnigena
KEGG pathway laz03250
Class: Genetic Information Processing > Information processing in viruses
